Organism: Escherichia coli Nissle 1917
Source: ECOL316435-WGSCyc 22.0 (computationally predicted pathway/genome database)

Steps:
1. H+ + dephospho-CoA + ATP => 2'-(5-triphosphoribosyl)-3'-dephospho-CoA + adenine (EC 2.7.8.25)
   enzyme: 2-(5''-triphosphoribosyl)-3'-dephosphocoenzyme-A synthase, encoded by GNBM-1699
2. 2'-(5-triphosphoribosyl)-3'-dephospho-CoA + an apo [citrate-lyase acyl-carrier protein] + 2 H+ => a holo [citrate lyase acyl-carrier protein] + diphosphate (EC 2.7.7.61)
   enzyme: Apo-citrate lyase phosphoribosyl-dephospho-CoA transferase, encoded by GNBM-1700
3. a [citrate-lyase] + acetate + ATP => an acetyl-holo [citrate lyase acyl-carrier protein] + diphosphate + AMP (EC 6.2.1.22)
   enzyme: [Citrate [pro-3S]-lyase] ligase, encoded by GNBM-1704
   follows step 5
4. a [citrate-lyase] + S-acetyl phosphopantetheine => an acetyl-holo [citrate lyase acyl-carrier protein] + 4'-phosphopantetheine (EC 2.3.1.49)
   no enzyme is linked to this step in the database
   follows step 2
5. an acetyl-holo [citrate lyase acyl-carrier protein] + 6 H2O => a [citrate-lyase] + 6 acetate (EC 3.1.2.16)
   no enzyme is linked to this step in the database
   follows step 3

Genes (3): GNBM-1699, GNBM-1700, GNBM-1704

This is the pathway citrate lyase activation

Identifier: P2-PWY
Pathway class: Cofactors, Prosthetic Groups, Electron Carriers Biosynthesis
Linked pathways: dephospho-CoA -> coenzyme A biosynthesis; an acetyl-holo [citrate lyase acyl-carrier protein] -> citrate degradation
Evidence: computational
